Organism: Halobacillus dabanensis. Proteins placed by automatic annotation (unreviewed entries).

Sub-pathway: 2-hydroxy-3-oxobutyl phosphate from D-ribulose 5-phosphate
Step 1 of 1: 3,4-dihydroxy-2-butanone-4-phosphate synthase (EC 4.1.99.12); GTP cyclohydrolase II (EC 3.5.4.25). Genes: ribBA (SAMN04487936_11824, A0A1I4AJZ2)
  D-ribulose 5-phosphate = (2S)-2-hydroxy-3-oxobutyl phosphate + formate + H(+) [RHEA:18457]
  GTP + 4 H2O = 2,5-diamino-6-hydroxy-4-(5-phosphoribosylamino)-pyrimidine + formate + 2 phosphate + 3 H(+) [RHEA:23704]

Sub-pathway: 5-amino-6-(D-ribitylamino)uracil from GTP
Step 2 of 4: diaminohydroxyphosphoribosylaminopyrimidine deaminase (EC 3.5.4.26); 5-amino-6-(5-phosphoribosylamino)uracil reductase (EC 1.1.1.193). Genes: SAMN04487936_11822 (A0A1I4AJ79)
  2,5-diamino-6-hydroxy-4-(5-phosphoribosylamino)-pyrimidine + H2O + H(+) = 5-amino-6-(5-phospho-D-ribosylamino)uracil + NH4(+) [RHEA:21868]
  5-amino-6-(5-phospho-D-ribitylamino)uracil + NADP(+) = 5-amino-6-(5-phospho-D-ribosylamino)uracil + NADPH + H(+) [RHEA:17845]

Sub-pathway: riboflavin from 2-hydroxy-3-oxobutyl phosphate and 5-amino-6-(D-ribitylamino)uracil
Step 1 of 2: 6,7-dimethyl-8-ribityllumazine synthase (EC 2.5.1.78). Genes: ribH (SAMN04487936_11825, A0A1I4AJS0)
  (2S)-2-hydroxy-3-oxobutyl phosphate + 5-amino-6-(D-ribitylamino)uracil = 6,7-dimethyl-8-(1-D-ribityl)lumazine + phosphate + 2 H2O + H(+) [RHEA:26152]

Pathway: riboflavin biosynthesis (cofactor biosynthesis) in Halobacillus dabanensis.
